L-valine degradation in Gongylonema pulchrum

Class: Amino-acid degradation. Proteins placed by automatic annotation (unreviewed entries).

Member: 3-hydroxyisobutyryl-CoA hydrolase (EC 3.1.2.4). Genes: GPUH_LOCUS12870 (A0A183DVX9), GPUH_LOCUS18266 (A0A183EBC3), GPUH_LOCUS23413 (A0A183ER22)
  3-hydroxy-2-methylpropanoyl-CoA + H2O = 3-hydroxy-2-methylpropanoate + CoA + H(+) [RHEA:20888]
